# Viral life cycle - HIV-1 - Poecilia mexicana (shortfin molly)
KEGG pathway pmei03250
Organism: Poecilia mexicana (shortfin molly) (Eukaryotes > Animals > Fishes > other Teleostei)
Projected from a reference pathway through KEGG orthologs, so not all of it need apply to this organism.
Class: Genetic Information Processing > Information processing in viruses

Interactions and regulation (reference wiring, genes placed by orthology):
  hgs binds tsg101a.
  ppiaa/ppiab binds tnpo3.
  tnpo3 binds cpsf6/cpsf7.
  cpsf6/cpsf7 binds tnpo3.
  tnpo3 binds ppiaa/ppiab.
  ran binds xpo1b/xpo1a.
  aff4 binds cdk9, ccnt2a/ccnt2b/ccnt1, ell group (ell, ell2, 106906213 [ELL], 106916688 [ELL], 106921442 [ELL], 106930538 [ELL]) and mllt1a/mllt3.
  cdk9 phosphorylates nelfa group (nelfa, nelfb, nelfcd, nelfe) and supt4h1/supt5h.

Genes:
  furina (106921969): furin-1-like isoform X1 [K01349; EC 3.4.21.75]
  furinb (106927547): furin [K01349; EC 3.4.21.75]
  cdk9 (106924598): cyclin-dependent kinase 9 [K02211; EC 2.7.11.22, 2.7.11.23]
  ppiaa (106904245): peptidyl-prolyl cis-trans isomerase-like [K03767; EC 5.2.1.8]
  ppiab (106904629): peptidyl-prolyl cis-trans isomerase A [K03767; EC 5.2.1.8]
  106926234: C-C chemokine receptor type 5-like isoform X1 [K04180]
  cxcr4b (106930916): C-X-C chemokine receptor type 4 [K04189]
  106932351: C-X-C chemokine receptor type 4-like [K04189]
  106910082: CREB-binding protein-like [K04498; EC 2.3.1.48]
  crebbpb (106915779): CREB-binding protein-like isoform X1 [K04498; EC 2.3.1.48]
  ep300b (106933455): histone acetyltransferase p300-like isoform X1 [K04498; EC 2.3.1.48]
  crebbpa (106933952): CREB-binding protein-like isoform X1 [K04498; EC 2.3.1.48]
  kat2a (106921569): histone acetyltransferase KAT2A [K06062; EC 2.3.1.48]
  kat2b (106927539): histone acetyltransferase KAT2B isoform X1 [K06062; EC 2.3.1.48]
  cd4-1 (106917838): uncharacterized protein LOC106917838 [K06454]
  ran (106907038): GTP-binding nuclear protein Ran isoform X1 [K07936]
  pin1 (106908137): peptidyl-prolyl cis-trans isomerase NIMA-interacting 1 [K09578; EC 5.2.1.8]
  map1sa (106903332): microtubule-associated protein 1 [K10429]
  106908311: microtubule-associated protein 1 [K10429]
  map1ab (106924124): microtubule-associated protein 1 [K10429]
  map1b (106924341): microtubule-associated protein 1 [K10429]
  map1aa (106932903): microtubule-associated protein 1 [K10429]
  106927063: SWI/SNF-related matrix-associated actin-dependent regulator of chromatin subfamily B member 1-like [K11648]
  smarcb1a (106933351): SWI/SNF-related matrix-associated actin-dependent regulator of chromatin subfamily B member 1 [K11648]
  ranbp2 (106908820): E3 SUMO-protein ligase RanBP2 isoform X1 [K12172; EC 2.3.2.-]
  hgs (106925871): hepatocyte growth factor-regulated tyrosine kinase substrate isoform X1 [K12182]
  tsg101a (106917340): tumor susceptibility gene 101 protein [K12183]
  chmp4ba (106912623): putative charged multivesicular body protein 4B-like protein CHMP4BP1 [K12194]
  chmp4b (106920197): charged multivesicular body protein 4b [K12194]
  106928447: charged multivesicular body protein 4b-like [K12194]
  chmp6 (106915349): charged multivesicular body protein 6 [K12195]
  106918230: charged multivesicular body protein 6-like [K12195]
  106906387: vacuolar protein sorting-associated protein 4B-like [K12196]
  106908261: vacuolar protein sorting-associated protein 4A [K12196]
  vps4b (106919795): vacuolar protein sorting-associated protein 4B isoform X1 [K12196]
  vps4a (106928455): vacuolar protein sorting-associated protein 4A [K12196]
  pdcd6ip (106918147): programmed cell death 6-interacting protein isoform X1 [K12200]
  xpo1b (106930301): exportin-1 isoform X1 [K14290]
  xpo1a (106933631): exportin-1-like [K14290]
  nup153 (106918608): nuclear pore complex protein Nup153 isoform X1 [K14296]
  cpsf6 (106922403): cleavage and polyadenylation specificity factor subunit 6 isoform X1 [K14398]
  cpsf7 (106926100): cleavage and polyadenylation specificity factor subunit 7 [K14398]
  106927126: interferon-induced GTP-binding protein Mx [K14754]
  supt4h1 (106918950): transcription elongation factor SPT4 [K15171]
  supt5h (106922591): transcription elongation factor SPT5 isoform X1 [K15172]
  nelfa (106932171): negative elongation factor A [K15179]
  nelfb (106905944): negative elongation factor B [K15180]
  nelfcd (106928164): negative elongation factor C/D [K15181]
  nelfe (106931603): negative elongation factor E [K15182]
  106906213: RNA polymerase II elongation factor ELL-like isoform X1 [K15183]
  106916688: RNA polymerase II elongation factor ELL2-like [K15183]
  ell (106920480): RNA polymerase II elongation factor ELL [K15183]
  106921442: RNA polymerase II elongation factor ELL-like [K15183]
  ell2 (106927186): RNA polymerase II elongation factor ELL2 [K15183]
  106930538: RNA polymerase II elongation factor ELL-like [K15183]
  aff4 (106925102): AF4/FMR2 family member 4 isoform X1 [K15185]
  mllt1a (106906594): protein ENL isoform X1 [K15187]
  mllt3 (106909471): protein AF-9-like [K15187]
  ccnt2a (106903319): cyclin-T2 isoform X1 [K15188]
  ccnt2b (106914658): cyclin-T2-like [K15188]
  ccnt1 (106920709): cyclin-T1 isoform X1 [K15188]
  tnpo3 (106931751): transportin-3 [K15436]
  106906924: protein bicaudal D homolog 2-like [K18739]
  bicd2b (106918046): protein bicaudal D homolog 2-like [K18739]
  106923831: protein bicaudal D homolog 2-like [K18739]
  bicd1a (106932329): protein bicaudal D homolog 1-like isoform X1 [K18739]
  psip1a (106917504): PC4 and SFRS1-interacting protein [K25057]
  serinc5 (106921279): serine incorporator 5 [K25655]
  serinc3 (106929325): serine incorporator 3 [K25661]
  fez1 (106925360): fasciculation and elongation protein zeta-1 [K25663]
